# Protein translocation > chloroplast > thylakoid membrane Tat translocation system > component HCF106

Organism: Lotus japonicus
Source: MapMan bin assignment (PLAZA 5.0)

Genes assigned to this bin (1):
- Lj5g0000296

Identifier: 23.1.6.3
Parent bin: Protein translocation > chloroplast > thylakoid membrane Tat translocation system
